L-serine biosynthesis in Hanseniaspora osmophila

Class: Amino-acid biosynthesis. Proteins placed by automatic annotation (unreviewed entries).

Sub-pathway: L-serine from 3-phospho-D-glycerate
Step 1 of 3: phosphoglycerate dehydrogenase (EC 1.1.1.95); 2-oxoglutarate reductase (EC 1.1.1.399). Genes: AWRI3579_g2925 (A0A1E5RAB5)
  (2R)-3-phosphoglycerate + NAD(+) = 3-phosphooxypyruvate + NADH + H(+) [RHEA:12641]
  (R)-2-hydroxyglutarate + NAD(+) = 2-oxoglutarate + NADH + H(+) [RHEA:49612]
Step 2 of 3: phosphoserine transaminase (EC 2.6.1.52). Genes: AWRI3579_g1985 (A0A1E5RFD9)
  O-phospho-L-serine + 2-oxoglutarate = 3-phosphooxypyruvate + L-glutamate [RHEA:14329]
  4-(phosphooxy)-L-threonine + 2-oxoglutarate = (R)-3-hydroxy-2-oxo-4-phosphooxybutanoate + L-glutamate [RHEA:16573]

Not placed at a step:
Other members. Genes: AWRI3579_g3856 (A0A1E5R2J6)
